Siroheme biosynthesis in Halopseudomonas salegens

Class: Porphyrin-containing compound metabolism. Proteins placed by automatic annotation (unreviewed entries).

Sub-pathway: precorrin-2 from uroporphyrinogen III
Step 1 of 1: uroporphyrinogen-III C-methyltransferase (EC 2.1.1.107); precorrin-2 dehydrogenase (EC 1.3.1.76); sirohydrochlorin ferrochelatase (EC 4.99.1.4). Genes: cysG (SAMN05216210_1594, A0A1H2FJ17)
  uroporphyrinogen III + 2 S-adenosyl-L-methionine = precorrin-2 + 2 S-adenosyl-L-homocysteine + H(+) [RHEA:32459]
  precorrin-2 + NAD(+) = sirohydrochlorin + NADH + 2 H(+) [RHEA:15613]
  siroheme + 2 H(+) = sirohydrochlorin + Fe(2+) [RHEA:24360]

Not placed at a step:
Other members. Genes: SAMN05216210_1184 (A0A1H2F084)
